A KEGG organism pathway
Organism: Luteimonas fraxinea (Prokaryotes > Bacteria > other Gammaproteobacteria > Luteimonas)
Projected from a reference pathway through KEGG orthologs, so not all of it need apply to this organism.

Reactions
3-(Methylthio)propanoyl-CoA => 3-(Methylthio)acryloyl-CoA. 3-(Methylthio)propanoyl-CoA + Acceptor <=> 3-(Methylthio)acryloyl-CoA + Reduced acceptor (R11130, EC 1.3.99.41). Catalysed by 3-(methylsulfanyl)propanoyl-CoA dehydrogenase: LU699_02825.
O-Acetyl-L-serine + Hydrogen sulfide => L-Cysteine. O-Acetyl-L-serine + Hydrogen sulfide <=> L-Cysteine + Acetate (R00897, EC 2.5.1.47). Catalysed by cysteine synthase: LU699_07210.
3'-Phosphoadenylyl sulfate => Adenylyl sulfate. 3'-Phosphoadenylyl sulfate + H2O <=> Adenylyl sulfate + Orthophosphate (R00508, EC 3.1.3.7). Catalysed by 3'(2'), 5'-bisphosphate nucleotidase: cysQ (LU699_04275).
O-Succinyl-L-homoserine + Hydrogen sulfide => Succinate + L-Homocysteine. O-Succinyl-L-homoserine + Hydrogen sulfide <=> L-Homocysteine + Succinate (R01288, EC 2.5.1.48). Catalysed by cystathionine gamma-synthase: LU699_13535.
Thiosulfate => Sulfite. Thiosulfate + Cyanide ion <=> Sulfite + Thiocyanate (R01931, EC 2.8.1.1). Catalysed by thiosulfate/3-mercaptopyruvate sulfurtransferase: LU699_14850.
L-Homoserine => O-Succinyl-L-homoserine. Succinyl-CoA + L-Homoserine <=> CoA + O-Succinyl-L-homoserine (R01777, EC 2.3.1.46). Catalysed by homoserine O-acetyltransferase/O-succinyltransferase: LU699_01805, LU699_13530.

Other genes on the map
LU699_02805: sulfate ABC transporter substrate-binding protein [K23163]
LU699_17415: ABC transporter substrate-binding protein [K15553]
LU699_17425: ABC transporter permease [K15554]
LU699_17420: ABC transporter ATP-binding protein [K15555; EC 7.6.2.14]
cysK (LU699_12895): cysteine synthase

This pathway is Sulfur metabolism - Luteimonas fraxinea.
KEGG pathway lfx00920
Class: Metabolism > Energy metabolism

Sulfur is an essential element for life and the metabolism of organic sulfur compounds plays an important role in the global sulfur cycle. Sulfur occurs in various oxidation states ranging from +6 in sulfate to -2 in sulfide (H2S). Sulfate reduction can occur in both an energy consuming assimilatory pathway and an energy producing dissimilatory pathway. The assimilatory pathway, which is found in a wide range of organisms, produces reduced sulfur compounds for the biosynthesis of S-containing amino acids and does not lead to direct excretion of sulfide. In the dissimilatory pathway, which is restricted to obligatory anaerobic bacterial and archaeal lineages, sulfate (or sulfur) is the terminal electron acceptor of the respiratory chain producing large quantities of inorganic sulfide. Both pathways start from the activation of sulfate by reaction with ATP to form adenylyl sulfate (APS). In the assimilatory pathway APS is converted to 3'-phosphoadenylyl sulfate (PAPS) and then reduced to sulfite, and sulfite is further reduced to sulfide by the assimilatory sulfite reductase. In the dissimilatory pathway APS is directly reduced to sulfite, and sulfite is further reduced to sulfide by the dissimilatory sulfite reductase. The capacity for oxidation of sulfur is quite widespread among bacteria and archaea, comprising phototrophs and chemolithoautotrophs. The SOX (sulfur-oxidation) system is a well-known sulfur oxidation pathway and is found in both photosynthetic and non-photosynthetic sulfur-oxidizing bacteria. Green sulfur bacteria and purple sulfur bacteria carry out anoxygenic photosynthesis with reduced sulfur compounds such as sulfide and elemental sulfur, as well as thiosulfate (in some species with the SOX system), as the electron donor for photoautotrophic growth. In some chemolithoautotrophic sulfur oxidizers (such as Thiobacillus denitrificans), it has been suggested that dissimilatory sulfur reduction enzymes operate in the reverse direction, forming a sulfur oxidation pathway from sulfite to APS and then to sulfate.
